# Lysine degradation - Streptomyces fradiae
KEGG pathway sfb00310
Organism: Streptomyces fradiae (Prokaryotes > Bacteria > Actinomycetota > Streptomyces)
The steps and any description are KEGG's general ones. This genome's genes are matched to them by orthology.
Only part of this genome's gene assignments is listed here.
Class: Metabolism > Amino acid metabolism

Lysine degradation, bacteria, L-lysine => glutarate => succinate/acetyl-CoA (module M00957, partly present):
1. L-Lysine => 5-Aminopentanamide. L-Lysine + Oxygen <=> 5-Aminopentanamide + CO2 + H2O (R00449, EC 1.13.12.2). Catalysed by lysine 2-monooxygenase: CP974_03685.
2. 5-Aminopentanamide => 5-Aminopentanoate. 5-Aminopentanamide + H2O <=> 5-Aminopentanoate + Ammonia (R02273, EC 3.5.1.30). Catalysed by 5-aminopentanamidase: CP974_03690.
3. 5-Aminopentanoate <=> 5-Oxopentanoate. 5-Aminopentanoate + 2-Oxoglutarate <=> 5-Oxopentanoate + L-Glutamate (R02274, EC 2.6.1.48). Catalysed by 4-aminobutyrate aminotransferase / (S)-3-amino-2-methylpropionate transaminase / 5-aminovalerate transaminase: gabT (CP974_22705).
4. 5-Oxopentanoate <=> Glutarate. 5-Oxopentanoate + NAD+ + H2O <=> Glutarate + NADH + H+ (R02401, EC 1.2.1.20). Catalysed by succinate-semialdehyde dehydrogenase / glutarate-semialdehyde dehydrogenase: CP974_00825, CP974_18695.
5. Glutarate + 2-Oxoglutarate => (S)-2-Hydroxyglutarate + Succinate. Reaction R12216.
6. (S)-2-Hydroxyglutarate => 2-Oxoglutarate. (S)-2-Hydroxyglutarate + Quinone <=> 2-Oxoglutarate + Hydroquinone (R12217, EC 1.1.5.13). Catalysed by (S)-2-hydroxyglutarate dehydrogenase: CP974_14060.
7. From the product of step 4: Glutarate => Glutaryl-CoA. Reaction R13035.
8. Glutaryl-CoA => Crotonoyl-CoA. Glutaryl-CoA + Electron-transferring flavoprotein <=> Crotonoyl-CoA + Reduced electron-transferring flavoprotein + CO2 (R02488, EC 1.3.8.6). Catalysed by glutaryl-CoA dehydrogenase: CP974_05045.
9. Crotonoyl-CoA => (S)-3-Hydroxybutanoyl-CoA. (S)-3-Hydroxybutanoyl-CoA <=> Crotonoyl-CoA + H2O (R03026, EC 4.2.1.17). Catalysed by enoyl-CoA hydratase: CP974_21785; 3-hydroxyacyl-CoA dehydrogenase / enoyl-CoA hydratase / 3-hydroxybutyryl-CoA epimerase: CP974_26770.
10. (S)-3-Hydroxybutanoyl-CoA <=> Acetoacetyl-CoA. (S)-3-Hydroxybutanoyl-CoA + NAD+ <=> Acetoacetyl-CoA + NADH + H+ (R01975, EC 1.1.1.35). Catalysed by 3-hydroxyacyl-CoA dehydrogenase / enoyl-CoA hydratase / 3-hydroxybutyryl-CoA epimerase: CP974_26770.
11. Acetoacetyl-CoA => Acetyl-CoA. 2 Acetyl-CoA <=> CoA + Acetoacetyl-CoA (R00238, EC 2.3.1.9). Catalysed by acetyl-CoA C-acetyltransferase: CP974_11600, CP974_21555, CP974_26765.

Further reactions:
- Enzyme N6-(dihydrolipoyl)lysine => Enzyme N6-(lipoyl)lysine. Enzyme N6-(dihydrolipoyl)lysine + NAD+ <=> Enzyme N6-(lipoyl)lysine + NADH + H+ (R07618, EC 1.8.1.4). Catalysed by dihydrolipoyl dehydrogenase: lpdA (CP974_07465), lpdA (CP974_15195).
- 4-Trimethylammoniobutanal => 4-Trimethylammoniobutanoate. 4-Trimethylammoniobutanal + NAD+ + H2O <=> 4-Trimethylammoniobutanoate + NADH + H+ (R03283, EC 1.2.1.3). Catalysed by aldehyde dehydrogenase (NAD+): CP974_04935, CP974_16770, CP974_19425.
